Purine nucleoside salvage in Aeribacillus pallidus

Class: Purine metabolism. Proteins placed by automatic annotation (unreviewed entries).

Member: purine-nucleoside phosphorylase (EC 2.4.2.1). Genes: AZI98_10985 (A0A165XG34)
  a purine 2'-deoxy-D-ribonucleoside + phosphate = a purine nucleobase + 2-deoxy-alpha-D-ribose 1-phosphate [RHEA:36431]
